Organism: Arabidopsis thaliana. PlantSEED functional roles with their genes and reactions.

UDP-sulfoquinovose synthase (EC 3.13.1.1) [plastid]
  genes: SQD1 (AT4G33030)
  H2O + UDP-6-sulfoquinovose => UDP-glucose + Sulfite
Omega-6 fatty acid desaturase (EC 1.14.19.-) [endoplasmic reticulum, plastid, cytosol]
  genes: FAD2 (AT3G12120), FAD6 (AT4G30950)
  O2 + Donor-H2 + Oleoyl-groups <=> 2 H2O + Acceptor + Linoleoyl-groups
  1-(9Z-octadecenoyl)-2-(7Z,10Z-hexadecadienoyl)-3-O-beta-D-galactosyl-sn-glycerol <=> 2 H+ + 1-(9Z,12Z-octadecadienoyl)-2-(7Z,10Z-hexadecadienoyl)-3-O-beta-D-galactosyl-sn-glycerol
  1-(9Z,12Z,15Z-octadecatrienoyl)-2-(7Z-hexadecenoyl)-3-O-beta-D-galactosyl-sn-glycerol <=> 2 H+ + 1-(9Z,12Z,15Z-octadecatrienoyl)-2-(7Z,10Z-hexadecadienoyl)-3-O-beta-D-galactosyl-sn-glycerol
  1-(9Z-octadecenoyl)-2-(7Z,10Z,13Z-hexadecatrienoyl)-3-O-beta-D-galactosyl-sn-glycerol <=> 2 H+ + 1-(9Z,12Z-octadecadienoyl)-2-(7Z,10Z,13Z-hexadecatrienoyl)-3-O-beta-D-galactosyl-sn-glycerol
  1-18:1-2-16:0-digalactosyldiacylglycerol <=> 2 H+ + 1-18:2-2-16:0-digalactosyldiacylglycerol
  1-(9Z-octadecenoyl)-2-(7Z-hexadecenoyl)-3-O-beta-D-galactosyl-sn-glycerol, <=> 2 H+ + 1-(9Z,12Z-octadecadienoyl)-2-(7Z-hexadecenoyl)-3-O-beta-D-galactosyl-sn-glycerol
  1-(9Z-octadecenoyl)-2-(7Z-hexadecenoyl)-3-O-beta-D-galactosyl-sn-glycerol, <=> 2 H+ + 1-(9Z-octadecenoyl)-2-(7Z,10Z-hexadecadienoyl)-3-O-beta-D-galactosyl-sn-glycerol
  1-(9Z-octadecenoyl)-2-(3E-hexadecenoyl)-sn-glycero-3-phospho-(1'-sn-glycerol) <=> 2 H+ + 1-(9Z,12Z-octadecadienoyl)-2-(3E-hexadecenoyl)-sn-glycero-3-phospho-(1'-sn-glycerol)
  1-(9Z,12Z-octadecadienoyl)-2-(7Z-hexadecenoyl)-3-O-beta-D-galactosyl-sn-glycerol <=> 2 H+ + 1-(9Z,12Z-octadecadienoyl)-2-(7Z,10Z-hexadecadienoyl)-3-O-beta-D-galactosyl-sn-glycerol
  1-(9Z-octadecenoyl)-2-hexadecanoyl-3-O-beta-D-galactosyl-sn-glycerol <=> 2 H+ + 1-(9Z,12Z-octadecadienoyl)-2-hexadecanoyl-3-O-beta-D-galactosyl-sn-glycerol
  1-18:1-2-16:0-phosphatidylglycerol <=> 2 H+ + 1-(9Z,12Z-octadecadienoyl)-2-hexadecanoyl-sn-glycero-3-phospho-(1'-sn-glycerol)
Omega-3 fatty acid desaturase (EC 1.14.19.-) [plastid, endoplasmic reticulum]
  genes: FAD7 (AT3G11170), FAD8 (AT5G05580), FAD3 (AT2G29980)
  1,2-(9Z,12Z-octadecadienoyl)-3-O-beta-D-galactosyl-sn-glycerol <=> 2 H+ + 1-(9Z,12Z-octadecadienoyl)-2-(9Z,12Z,15Z-octadecatrienoyl)-3-O-beta-D-galactosyl-sn-glycerol
  1-16:0-2-18:2-digalactosyldiacylglycerol <=> 2 H+ + 1-16:0-2-18:3-digalactosyldiacylglycerol
  1-(9Z,12Z-octadecadienoyl)-2-hexadecanoyl-3-O-beta-D-galactosyl-sn-glycerol <=> 2 H+ + 1-(9Z,12Z,15Z-octadecatrienoyl)-2-hexadecanoyl-3-O-beta-D-galactosyl-sn-glycerol
  1-(9Z,12Z-octadecadienoyl)-2-(7Z,10Z-hexadecadienoyl)-3-O-beta-D-galactosyl-sn-glycerol <=> 2 H+ + 1-(9Z,12Z,15Z-octadecatrienoyl)-2-(7Z,10Z-hexadecadienoyl)-3-O-beta-D-galactosyl-sn-glycerol
  1-(9Z,12Z-octadecadienoyl)-2-(9Z,12Z,15Z-octadecatrienoyl)-3-O-beta-D-galactosyl-sn-glycerol <=> 2 H+ + 1,2-(9Z,12Z,15Z-octadecatrienoyl)-3-O-beta-D-galactosyl-sn-glycerol
  1-18:2-2-16:0-digalactosyldiacylglycerol <=> 2 H+ + 1-18:3-2-16:0-digalactosyldiacylglycerol
  1-(9Z,12Z-octadecenoyl)-2-(9Z,12Z,15Z-octadecatrienoyl)-3-O-[alpha-D-galactosyl-(1->6)-O-beta-D-galactosyl]-sn-glycerol <=> 2 H+ + 1,2-(9Z,12Z,15Z-octadecatrienoyl)-3-O-[alpha-D-galactosyl-(1->6)-O-beta-D-galactosyl]-sn-glycerol
  1,2-(9Z,12Z-octadecadienoyl)-3-O-[alpha-D-galactosyl-(1->6)-O-beta-D-galactosyl]-sn-glycerol <=> 2 H+ + 1-18:3-2-18:2-digalactosyldiacylglycerol
  1-(9Z,12Z-octadecadienoyl)-2-(7Z-hexadecenoyl)-3-O-beta-D-galactosyl-sn-glycerol <=> 2 H+ + 1-(9Z,12Z,15Z-octadecatrienoyl)-2-(7Z-hexadecenoyl)-3-O-beta-D-galactosyl-sn-glycerol
  1,2-(9Z,12Z-octadecadienoyl)-3-O-[alpha-D-galactosyl-(1->6)-O-beta-D-galactosyl]-sn-glycerol <=> 2 H+ + 1-(9Z,12Z-octadecenoyl)-2-(9Z,12Z,15Z-octadecatrienoyl)-3-O-[alpha-D-galactosyl-(1->6)-O-beta-D-galactosyl]-sn-glycerol
  1-(9Z,12Z-octadecadienoyl)-2-(7Z,10Z-hexadecadienoyl)-3-O-beta-D-galactosyl-sn-glycerol <=> 2 H+ + 1-(9Z,12Z-octadecadienoyl)-2-(7Z,10Z,13Z-hexadecatrienoyl)-3-O-beta-D-galactosyl-sn-glycerol
  1-(9Z,12Z-octadecadienoyl)-2-hexadecanoyl-sn-glycero-3-phospho-(1'-sn-glycerol) <=> 2 H+ + 1-(9Z,12Z,15Z-octadecatrienoyl)-2-hexadecanoyl-sn-glycero-3-phospho-(1'-sn-glycerol)
  1-(9Z,12Z,15Z-octadecatrienoyl)-2-(7Z,10Z-hexadecadienoyl)-3-O-beta-D-galactosyl-sn-glycerol <=> 2 H+ + 1-(9Z,12Z,15Z-octadecatrienoyl)-2-(7Z,10Z,13Z-hexadecatrienoyl)-3-O-beta-D-galactosyl-sn-glycerol
  1-(9Z,12Z-octadecadienoyl)-2-(3E-hexadecenoyl)-sn-glycero-3-phospho-(1'-sn-glycerol) <=> 2 H+ + 1-(9Z,12Z,15Z-octadecatrienoyl)-2-(3E-hexadecenoyl)-sn-glycero-3-phospho-(1'-sn-glycerol)
  1,2-(9Z,12Z-octadecadienoyl)-3-O-beta-D-galactosyl-sn-glycerol <=> 2 H+ + 1-18:3-2-18:2-monogalactosyldiacylglycerol
  1-18:3-2-18:2-monogalactosyldiacylglycerol <=> 2 H+ + 1,2-(9Z,12Z,15Z-octadecatrienoyl)-3-O-beta-D-galactosyl-sn-glycerol
  1-(9Z-octadecenoyl)-2-(7Z,10Z-hexadecadienoyl)-3-O-beta-D-galactosyl-sn-glycerol <=> 2 H+ + 1-(9Z-octadecenoyl)-2-(7Z,10Z,13Z-hexadecatrienoyl)-3-O-beta-D-galactosyl-sn-glycerol
  1-18:3-2-18:2-digalactosyldiacylglycerol <=> 2 H+ + 1,2-(9Z,12Z,15Z-octadecatrienoyl)-3-O-[alpha-D-galactosyl-(1->6)-O-beta-D-galactosyl]-sn-glycerol
  1-(9Z,12Z-octadecadienoyl)-2-(7Z,10Z,13Z-hexadecatrienoyl)-3-O-beta-D-galactosyl-sn-glycerol <=> 2 H+ + 1-(9Z,12Z,15Z-octadecatrienoyl)-2-(7Z,10Z,13Z-hexadecatrienoyl)-3-O-beta-D-galactosyl-sn-glycerol
Palmitoyl-monogalactosyldiacylglycerol delta-7 desaturase (EC 1.14.19.-) [plastid]
  genes: FAD5 (AT3G15850)
  1-(9Z,12Z-octadecadienoyl)-2-hexadecanoyl-3-O-beta-D-galactosyl-sn-glycerol <=> 2 H+ + 1-(9Z,12Z-octadecadienoyl)-2-(7Z-hexadecenoyl)-3-O-beta-D-galactosyl-sn-glycerol
  1-(9Z,12Z,15Z-octadecatrienoyl)-2-hexadecanoyl-3-O-beta-D-galactosyl-sn-glycerol <=> 2 H+ + 1-(9Z,12Z,15Z-octadecatrienoyl)-2-(7Z-hexadecenoyl)-3-O-beta-D-galactosyl-sn-glycerol
  1-(9Z-octadecenoyl)-2-hexadecanoyl-3-O-beta-D-galactosyl-sn-glycerol <=> 2 H+ + 1-(9Z-octadecenoyl)-2-(7Z-hexadecenoyl)-3-O-beta-D-galactosyl-sn-glycerol,
Digalactosyldiacylglycerol synthase (EC 2.4.1.241) [plastid, cytosol]
  genes: DGD2 (AT4G00550), DGD1 (AT3G11670)
  1-(9Z,12Z-octadecadienoyl)-2-hexadecanoyl-3-O-beta-D-galactosyl-sn-glycerol + UDP-D-galactopyranose <=> UDP + H+ + 1-18:2-2-16:0-digalactosyldiacylglycerol
  1-(9Z-octadecenoyl)-2-hexadecanoyl-3-O-beta-D-galactosyl-sn-glycerol + UDP-D-galactopyranose <=> UDP + H+ + 1-18:1-2-16:0-digalactosyldiacylglycerol
  1-(9Z,12Z,15Z-octadecatrienoyl)-2-hexadecanoyl-3-O-beta-D-galactosyl-sn-glycerol + UDP-D-galactopyranose <=> UDP + H+ + 1-18:3-2-16:0-digalactosyldiacylglycerol
Monogalactosyldiacylglycerol synthase (EC 2.4.1.46) [plastid, cytosol]
  genes: MGDC (AT2G11810), MGD2 (AT5G20410), MGD1 (AT4G31780)
  UDP-galactose + 1,2-Diacyl-sn-glycerol <=> UDP + H+ + D-Galactosyl-12-diacyl-glycerols
Galactolipid galactosyltransferase (EC 2.4.1.184) [cytosol]
  genes: none assigned
  2 D-Galactosyl-12-diacyl-glycerols <=> 1,2-Diacyl-sn-glycerol + CPD-10363
  CPD-10363 + D-Galactosyl-12-diacyl-glycerols <=> 1,2-Diacyl-sn-glycerol + CPD-10364
UDP-sulfoquinovose:DAG sulfoquinovosyltransferase (EC 2.4.1.-) [plastid]
  genes: SQD2 (AT5G01220)
  UDP-6-sulfoquinovose + 1,2-Diacyl-sn-glycerol <=> UDP + H+ + SULFOQUINOVOSYLDIACYLGLYCEROL

PlantSEED subsystem: Glycosylglycerides biosynthesis.
Class: Lipids
MetaCyc pathways covered: galactolipid biosynthesis I; glycolipid desaturation; sulfoquinovosyl diacylglycerol biosynthesis